L-arginine biosynthesis in Streptomyces mangrovi

Class: Amino-acid biosynthesis. Proteins placed by automatic annotation (unreviewed entries).

Sub-pathway: N(2)-acetyl-L-ornithine from L-glutamate
Step 1 of 4: amino-acid N-acetyltransferase (EC 2.3.1.1); glutamate N-acetyltransferase (EC 2.3.1.35). Genes: argJ (SAMN05192584_113109, A0A1I4F704)
  L-glutamate + acetyl-CoA = N-acetyl-L-glutamate + CoA + H(+) [RHEA:24292]
  N(2)-acetyl-L-ornithine + L-glutamate = N-acetyl-L-glutamate + L-ornithine [RHEA:15349]
Step 2 of 4: acetylglutamate kinase (EC 2.7.2.8). Genes: argB (SAMN05192584_113108, A0A1I4F4X4)
  N-acetyl-L-glutamate + ATP = N-acetyl-L-glutamyl 5-phosphate + ADP [RHEA:14629]
Step 3 of 4: N-acetyl-gamma-glutamyl-phosphate reductase (EC 1.2.1.38). Genes: argC (SAMN05192584_113110, A0A1I4F519), argC (SAMN05192584_11469, A0A1I4FM74)
  N-acetyl-L-glutamate 5-semialdehyde + phosphate + NADP(+) = N-acetyl-L-glutamyl 5-phosphate + NADPH + H(+) [RHEA:21588]
Step 4 of 4: acetylornithine transaminase (EC 2.6.1.11). Genes: argD (SAMN05192584_113107, A0A1I4F6U8)
  N(2)-acetyl-L-ornithine + 2-oxoglutarate = N-acetyl-L-glutamate 5-semialdehyde + L-glutamate [RHEA:18049]

Sub-pathway: carbamoyl phosphate from bicarbonate
Step 1 of 1: carbamoyl-phosphate synthase (glutamine-hydrolyzing) (EC 6.3.5.5). Genes: carA (SAMN05192584_1139, A0A1I4F1C8)
  hydrogencarbonate + L-glutamine + 2 ATP + H2O = carbamoyl phosphate + L-glutamate + 2 ADP + phosphate + 2 H(+) [RHEA:18633]
  L-glutamine + H2O = L-glutamate + NH4(+) [RHEA:15889]
Step 1 of 1: carbamoyl-phosphate synthase (glutamine-hydrolyzing) (EC 6.3.5.5); carbamoyl-phosphate synthase (ammonia) (EC 6.3.4.16). Genes: carB (SAMN05192584_1138, A0A1I4F1A3)
  hydrogencarbonate + L-glutamine + 2 ATP + H2O = carbamoyl phosphate + L-glutamate + 2 ADP + phosphate + 2 H(+) [RHEA:18633]
  hydrogencarbonate + NH4(+) + 2 ATP = carbamoyl phosphate + 2 ADP + phosphate + 2 H(+) [RHEA:18029]

Sub-pathway: L-arginine from L-ornithine and carbamoyl phosphate
Step 2 of 3: argininosuccinate synthase (EC 6.3.4.5). Genes: argG (SAMN05192584_104130, A0A1I3XDB8), argG (SAMN05192584_113101, A0A1I4F319)
  L-citrulline + L-aspartate + ATP = 2-(N(omega)-L-arginino)succinate + AMP + diphosphate + H(+) [RHEA:10932]
Step 3 of 3: argininosuccinate lyase (EC 4.3.2.1). Genes: argH (SAMN05192584_113100, A0A1I4F6D2)
  2-(N(omega)-L-arginino)succinate = fumarate + L-arginine [RHEA:24020]

Not placed at a step:
Other members. Genes: SAMN05192584_101365 (A0A1I3U7Y3), argR (SAMN05192584_113106, A0A1I4F3J9)
